Peptidoglycan biosynthesis - Burkholderia metallica
KEGG pathway bmec00550
Organism: Burkholderia metallica (Prokaryotes > Bacteria > Betaproteobacteria > Burkholderia)
Derived from the reference map by orthology, which does not show that the pathway is active here.
Class: Metabolism > Glycan biosynthesis and metabolism

Peptidoglycan is a macromolecule made of long aminosugar strands cross-linked by short peptides. It forms the cell wall in bacteria surrounding the cytoplasmic membrane. The glycan strands are typically comprised of repeating N-acetylglucosamine (GlcNAc) and N-acetylmuramic acid (MurNAc) disaccharides. Each MurNAc is linked to a peptide of three to five amino acid residues. Disaccharide subunits are first assembled on the cytoplasmic side of the bacterial membrane on a polyisoprenoid anchor (lipid I and II). Polymerization of disaccharide subunits by transglycosylases and cross-linking of glycan strands by transpeptidases occur on the other side of the membrane. Bacterial cell wall biosynthesis inhibitors form a major class of antibiotics.

[Reactions]
- UDP-N-acetyl-alpha-D-glucosamine => UDP-N-acetyl-3-(1-carboxyvinyl)-D-glucosamine. Phosphoenolpyruvate + UDP-N-acetyl-alpha-D-glucosamine <=> UDP-N-acetyl-3-(1-carboxyvinyl)-D-glucosamine + Orthophosphate (R00660, EC 2.5.1.7). Catalysed by UDP-N-acetylglucosamine 1-carboxyvinyltransferase: WJ16_01750, WJ16_25945.
- UDP-N-acetyl-3-(1-carboxyvinyl)-D-glucosamine => UDP-N-acetylmuramate. UDP-N-acetylmuramate + NAD+ <=> UDP-N-acetyl-3-(1-carboxyvinyl)-D-glucosamine + NADH + H+ (R03191, EC 1.3.1.98). Catalysed by UDP-N-acetylmuramate dehydrogenase: WJ16_13115.
- UDP-N-acetylmuramate => UDP-N-acetylmuramoyl-L-alanine. ATP + UDP-N-acetylmuramate + L-Alanine <=> ADP + Orthophosphate + UDP-N-acetylmuramoyl-L-alanine (R03193, EC 6.3.2.8). Catalysed by UDP-N-acetylmuramate--alanine ligase: murC (WJ16_02420).
- UDP-N-acetylmuramoyl-L-alanine => UDP-N-acetylmuramoyl-L-alanyl-D-glutamate. ATP + UDP-N-acetylmuramoyl-L-alanine + D-Glutamate <=> ADP + Orthophosphate + UDP-N-acetylmuramoyl-L-alanyl-D-glutamate (R02783, EC 6.3.2.9). Catalysed by UDP-N-acetylmuramoylalanine--D-glutamate ligase: WJ16_02405.
- UDP-N-acetylmuramoyl-L-alanyl-gamma-D-glutamyl-L-lysine + D-Alanyl-D-alanine => UDPMurNAc(oyl-L-Ala-D-gamma-Glu-L-Lys-D-Ala-D-Ala). ATP + UDP-N-acetylmuramoyl-L-alanyl-gamma-D-glutamyl-L-lysine + D-Alanyl-D-alanine <=> ADP + Orthophosphate + UDPMurNAc(oyl-L-Ala-D-gamma-Glu-L-Lys-D-Ala-D-Ala) (R04573, EC 6.3.2.10). Catalysed by UDP-N-acetylmuramoyl-tripeptide--D-alanyl-D-alanine ligase: WJ16_02395.
- UDPMurNAc(oyl-L-Ala-D-gamma-Glu-L-Lys-D-Ala-D-Ala) + di-trans,poly-cis-Undecaprenyl phosphate => MurAc(oyl-L-Ala-D-gamma-Glu-L-Lys-D-Ala-D-Ala)-diphospho-undecaprenol. UDPMurNAc(oyl-L-Ala-D-gamma-Glu-L-Lys-D-Ala-D-Ala) + di-trans,poly-cis-Undecaprenyl phosphate <=> UMP + MurAc(oyl-L-Ala-D-gamma-Glu-L-Lys-D-Ala-D-Ala)-diphospho-undecaprenol (R05629, EC 2.7.8.13). Catalysed by phospho-N-acetylmuramoyl-pentapeptide-transferase: WJ16_02400.
- MurAc(oyl-L-Ala-D-gamma-Glu-L-Lys-D-Ala-D-Ala)-diphospho-undecaprenol => Undecaprenyl-diphospho-N-acetylmuramoyl-(N-acetylglucosamine)-L-alanyl-gamma-D-glutamyl-L-lysyl-D-alanyl-D-alanine. MurAc(oyl-L-Ala-D-gamma-Glu-L-Lys-D-Ala-D-Ala)-diphospho-undecaprenol + UDP-N-acetyl-alpha-D-glucosamine <=> Undecaprenyl-diphospho-N-acetylmuramoyl-(N-acetylglucosamine)-L-alanyl-gamma-D-glutamyl-L-lysyl-D-alanyl-D-alanine + UDP (R05662, EC 2.4.1.227). Catalysed by UDP-N-acetylglucosamine--N-acetylmuramyl-(pentapeptide) pyrophosphoryl-undecaprenol N-acetylglucosamine transferase: WJ16_02415.
- UDP-N-acetylmuramoyl-L-alanyl-D-glutamate => UDP-N-acetylmuramoyl-L-alanyl-gamma-D-glutamyl-meso-2,6-diaminopimelate. ATP + UDP-N-acetylmuramoyl-L-alanyl-D-glutamate + meso-2,6-Diaminoheptanedioate <=> ADP + Orthophosphate + UDP-N-acetylmuramoyl-L-alanyl-gamma-D-glutamyl-meso-2,6-diaminopimelate (R02788, EC 6.3.2.13). Catalysed by UDP-N-acetylmuramoyl-L-alanyl-D-glutamate--2,6-diaminopimelate ligase: WJ16_02390.
- UDP-N-acetylmuramoyl-L-alanyl-gamma-D-glutamyl-meso-2,6-diaminopimelate + D-Alanyl-D-alanine => UDP-N-acetylmuramoyl-L-alanyl-D-glutamyl-6-carboxy-L-lysyl-D-alanyl-D-alanine. ATP + UDP-N-acetylmuramoyl-L-alanyl-gamma-D-glutamyl-meso-2,6-diaminopimelate + D-Alanyl-D-alanine <=> ADP + Orthophosphate + UDP-N-acetylmuramoyl-L-alanyl-D-glutamyl-6-carboxy-L-lysyl-D-alanyl-D-alanine (R04617, EC 6.3.2.10). Catalysed by UDP-N-acetylmuramoyl-tripeptide--D-alanyl-D-alanine ligase: WJ16_02395.
- UDP-N-acetylmuramoyl-L-alanyl-D-glutamyl-6-carboxy-L-lysyl-D-alanyl-D-alanine + di-trans,poly-cis-Undecaprenyl phosphate => Undecaprenyl-diphospho-N-acetylmuramoyl-L-alanyl-D-glutamyl-meso-2,6-diaminopimeloyl-D-alanyl-D-alanine. UDP-N-acetylmuramoyl-L-alanyl-D-glutamyl-6-carboxy-L-lysyl-D-alanyl-D-alanine + di-trans,poly-cis-Undecaprenyl phosphate <=> UMP + Undecaprenyl-diphospho-N-acetylmuramoyl-L-alanyl-D-glutamyl-meso-2,6-diaminopimeloyl-D-alanyl-D-alanine (R05630, EC 2.7.8.13). Catalysed by phospho-N-acetylmuramoyl-pentapeptide-transferase: WJ16_02400.
- Undecaprenyl-diphospho-N-acetylmuramoyl-L-alanyl-D-glutamyl-meso-2,6-diaminopimeloyl-D-alanyl-D-alanine => Undecaprenyl-diphospho-N-acetylmuramoyl-(N-acetylglucosamine)-L-alanyl-D-glutamyl-meso-2,6-diaminopimeloyl-D-alanyl-D-alanine. Undecaprenyl-diphospho-N-acetylmuramoyl-L-alanyl-D-glutamyl-meso-2,6-diaminopimeloyl-D-alanyl-D-alanine + UDP-N-acetyl-alpha-D-glucosamine <=> Undecaprenyl-diphospho-N-acetylmuramoyl-(N-acetylglucosamine)-L-alanyl-D-glutamyl-meso-2,6-diaminopimeloyl-D-alanyl-D-alanine + UDP (R05032, EC 2.4.1.227). Catalysed by UDP-N-acetylglucosamine--N-acetylmuramyl-(pentapeptide) pyrophosphoryl-undecaprenol N-acetylglucosamine transferase: WJ16_02415.
- UDP-N-acetyl-3-(1-carboxyvinyl)-D-glucosamine => UDP-N-acetylmuramate. UDP-N-acetylmuramate + NADP+ <=> UDP-N-acetyl-3-(1-carboxyvinyl)-D-glucosamine + NADPH + H+ (R03192, EC 1.3.1.98). Catalysed by UDP-N-acetylmuramate dehydrogenase: WJ16_13115.
- D-Alanine <=> D-Alanyl-D-alanine. ATP + 2 D-Alanine <=> ADP + Orthophosphate + D-Alanyl-D-alanine (R01150, EC 6.3.2.4). Catalysed by D-alanine-D-alanine ligase: WJ16_02425.
- trans,trans-Farnesyl diphosphate => di-trans,poly-cis-Undecaprenyl diphosphate. trans,trans-Farnesyl diphosphate + 8 Isopentenyl diphosphate <=> di-trans,poly-cis-Undecaprenyl diphosphate + 8 Diphosphate (R06447, EC 2.5.1.31). Catalysed by undecaprenyl diphosphate synthase: WJ16_10345.
- di-trans,poly-cis-Undecaprenyl diphosphate => di-trans,poly-cis-Undecaprenyl phosphate. di-trans,poly-cis-Undecaprenyl diphosphate + H2O <=> di-trans,poly-cis-Undecaprenyl phosphate + Orthophosphate (R05627, EC 3.6.1.27). Catalysed by undecaprenyl-diphosphatase: WJ16_04225, WJ16_06295; undecaprenyl-diphosphatase: WJ16_19920.

[Other genes on the map]
- WJ16_02680: monofunctional biosynthetic peptidoglycan transglycosylase [K03814; EC 2.4.99.28]
- WJ16_01565: penicillin-binding protein [K05366; EC 2.4.99.28, 3.4.16.4]
- WJ16_09990: penicillin-binding protein [K05366; EC 2.4.99.28, 3.4.16.4]
- WJ16_25810: penicillin-binding protein [K05366; EC 2.4.99.28, 3.4.16.4]
- WJ16_30800: penicillin-binding protein [K05366; EC 2.4.99.28, 3.4.16.4]
- WJ16_31545: penicillin-binding protein [K05366; EC 2.4.99.28, 3.4.16.4]
- WJ16_27445: penicillin-binding protein 1C [K05367; EC 2.4.99.28]
- WJ16_30250: penicillin-binding protein 1C [K05367; EC 2.4.99.28]
- WJ16_02410: cell division protein FtsW [K03588; EC 2.4.99.28]
- WJ16_15790: rod shape-determining protein RodA [K05837; EC 2.4.99.28]
- WJ16_15785: penicillin-binding protein 2 [K05515; EC 3.4.16.4]
- WJ16_02385: cell division protein [K03587; EC 3.4.16.4]
- WJ16_25200: cell division protein [K03587; EC 3.4.16.4]
- WJ16_14720: peptidase [K07258; EC 3.4.16.4]
- WJ16_13435: D-alanyl-D-alanine carboxypeptidase [K07259; EC 3.4.16.4, 3.4.21.-]

[Compounds on the reference map, across all species]
UDP-N-acetyl-alpha-D-glucosamine; D-Alanine; trans,trans-Farnesyl diphosphate; UDP-N-acetylmuramoyl-L-alanyl-D-glutamate; D-Alanyl-D-alanine; UDP-N-acetylmuramate; UDP-N-acetylmuramoyl-L-alanine; di-trans,poly-cis-Undecaprenyl diphosphate; UDP-N-acetyl-3-(1-carboxyvinyl)-D-glucosamine; UDPMurNAc(oyl-L-Ala-D-gamma-Glu-L-Lys-D-Ala-D-Ala); MurAc(oyl-L-Ala-D-gamma-Glu-L-Lys-D-Ala-D-Ala)-diphospho-undecaprenol; UDP-N-acetylmuramoyl-L-alanyl-gamma-D-glutamyl-meso-2,6-diaminopimelate; UDP-N-acetylmuramoyl-L-alanyl-D-glutamyl-6-carboxy-L-lysyl-D-alanyl-D-alanine; UDP-N-acetylmuramoyl-L-alanyl-gamma-D-glutamyl-L-lysine; Undecaprenyl-diphospho-N-acetylmuramoyl-(N-acetylglucosamine)-L-alanyl-gamma-D-glutamyl-L-lysyl-D-alanyl-D-alanine; Undecaprenyl-diphospho-N-acetylmuramoyl-(N-acetylglucosamine)-L-alanyl-D-isoglutaminyl-L-lysyl-D-alanyl-D-alanine; Undecaprenyl-diphospho-N-acetylmuramoyl-(N-acetylglucosamine)-L-alanyl-D-isoglutaminyl-L-lysyl-(glycyl)5-D-alanyl-D-alanine; Crosslinked peptidoglycan; Undecaprenyl-diphospho-N-acetylmuramoyl-L-alanyl-D-glutamyl-meso-2,6-diaminopimeloyl-D-alanyl-D-alanine; Undecaprenyl-diphospho-N-acetylmuramoyl-(N-acetylglucosamine)-L-alanyl-D-glutamyl-meso-2,6-diaminopimeloyl-D-alanyl-D-alanine; Undecaprenyl-diphospho-N-acetylmuramoyl-(N-acetylglucosamine)-L-alanyl-D-isoglutaminyl-L-lysyl-(glycyl)-D-alanyl-D-alanine; Undecaprenyl-diphospho-N-acetylmuramoyl-(N-acetylglucosamine)-L-alanyl-D-isoglutaminyl-L-lysyl-(glycyl)3-D-alanyl-D-alanine; Undecaprenyl-diphospho-N-acetylmuramoyl-(N-acetylglucosamine)-L-alanyl-gamma-D-glutamyl-L-lysyl-(L-alanyl-L-alanyl)-D-alanyl-D-alanine; Undecaprenyl-diphospho-N-acetylmuramoyl-(N-acetylglucosamine)-L-alanyl-gamma-D-glutamyl-L-lysyl-(L-alanyl)-D-alanyl-D-alanine; di-trans,poly-cis-Undecaprenyl phosphate; di-trans,poly-cis-Undecaprenol; UDP-N-acetyl-alpha-D-muramoyl-L-alanyl-L-glutamate

[Related pathways]
- D-Amino acid metabolism; Amino sugar and nucleotide sugar metabolism; Terpenoid backbone biosynthesis
